# Drug metabolism - other enzymes - Trichinella spiralis
KEGG pathway tsp00983
Organism: Trichinella spiralis (Eukaryotes > Animals > other Ecdysozoa > Nematodes)
Derived from the reference map by orthology, which does not show that the pathway is active here.
Class: Metabolism > Xenobiotics biodegradation and metabolism

[Reactions]
  Fluorouracil (JP19/USP/INN) <=> 5-Fluorouridine. 5-FU + alpha-D-Ribose 1-phosphate <=> 5-Fluorouridine + Orthophosphate (R08229, EC 2.4.2.3). Catalysed by uridine phosphorylase: Tsp_00696.
  5-Fluorouridine => 5-Fluorouridine monophosphate. 5-Fluorouridine + ATP <=> 5-Fluorouridine monophosphate + ADP (R08232, EC 2.7.1.48). Catalysed by uridine kinase: Tsp_06809.
  5-Fluorouridine monophosphate => 5-Fluorouridine diphosphate. ATP + 5-Fluorouridine monophosphate <=> ADP + 5-Fluorouridine diphosphate (R11891, EC 2.7.4.14). Catalysed by UMP-CMP kinase: Tsp_00848.
  5-Fluorouridine diphosphate => 5-Fluorodeoxyuridine diphosphate. 5-Fluorodeoxyuridine diphosphate + Thioredoxin disulfide + H2O <=> 5-Fluorouridine diphosphate + Thioredoxin (R11893, EC 1.17.4.1). Catalysed by ribonucleoside-diphosphate reductase subunit M1: Tsp_11458; ribonucleoside-diphosphate reductase subunit M2: Tsp_04092.
  5-Fluorodeoxyuridine diphosphate => 5-Fluorodeoxyuridine triphosphate. ATP + 5-Fluorodeoxyuridine diphosphate <=> ADP + 5-Fluorodeoxyuridine triphosphate (R11895, EC 2.7.4.6). Catalysed by nucleoside-diphosphate kinase: Tsp_04458.
  5-Fluorodeoxyuridine monophosphate => 5-Fluorodeoxyuridine diphosphate. ATP + 5-Fluorodeoxyuridine monophosphate <=> ADP + 5-Fluorodeoxyuridine diphosphate (R11892, EC 2.7.4.14). Catalysed by UMP-CMP kinase: Tsp_00848.
  5-Fluorouridine diphosphate => 5-Fluorouridine triphosphate. ATP + 5-Fluorouridine diphosphate <=> ADP + 5-Fluorouridine triphosphate (R11894, EC 2.7.4.6). Catalysed by nucleoside-diphosphate kinase: Tsp_04458.
  Fluorouracil (JP19/USP/INN) => 5-Fluorouridine monophosphate. 5-FU + 5-Phospho-alpha-D-ribose 1-diphosphate <=> 5-Fluorouridine monophosphate + Diphosphate (R08231, EC 2.4.2.10). Catalysed by uridine monophosphate synthetase: Tsp_09462, Tsp_09461.
  6-Methylmercaptopurine => 6-Methylthiopurine 5'-monophosphate ribonucleotide. 6-Methylmercaptopurine + 5-Phospho-alpha-D-ribose 1-diphosphate <=> 6-Methylthiopurine 5'-monophosphate ribonucleotide + Diphosphate (R08238, EC 2.4.2.8). Catalysed by hypoxanthine phosphoribosyltransferase: Tsp_08633.
  Mercaptopurine (INN) => 6-Thioinosine-5'-monophosphate. 6-Mercaptopurine + 5-Phospho-alpha-D-ribose 1-diphosphate <=> 6-Thioinosine-5'-monophosphate + Diphosphate (R08237, EC 2.4.2.8). Catalysed by hypoxanthine phosphoribosyltransferase: Tsp_08633.
  6-Thioinosine-5'-monophosphate => 6-Thioxanthine 5'-monophosphate. 6-Thioinosine-5'-monophosphate + NAD+ + H2O <=> 6-Thioxanthine 5'-monophosphate + NADH + H+ (R08240, EC 1.1.1.205). Catalysed by IMP dehydrogenase: Tsp_04194.
  6-Thioxanthine 5'-monophosphate => 6-Thioguanosine monophosphate. 6-Thioxanthine 5'-monophosphate + ATP + L-Glutamine + H2O <=> 6-Thioguanosine monophosphate + AMP + Diphosphate + L-Glutamate (R08244, EC 6.3.5.2). Catalysed by GMP synthase (glutamine-hydrolysing): Tsp_13338, Tsp_12660, Tsp_03976a.
  6-Mercaptopurine ribonucleoside triphosphate => 6-Thioinosine-5'-monophosphate. 6-Mercaptopurine ribonucleoside triphosphate + H2O <=> 6-Thioinosine-5'-monophosphate + Diphosphate (R08243, EC 3.6.1.66). Catalysed by XTP/dITP diphosphohydrolase: Tsp_12015.
  Tioguanine (INN) => 6-Thioguanosine monophosphate. Thioguanine + 5-Phospho-alpha-D-ribose 1-diphosphate <=> 6-Thioguanosine monophosphate + Diphosphate (R08245, EC 2.4.2.8). Catalysed by hypoxanthine phosphoribosyltransferase: Tsp_08633.
  Hepatotoxins => R-S-Glutathione. Hepatotoxins + Glutathione <=> R-S-Glutathione (R11905, EC 2.5.1.18). Catalysed by glutathione S-transferase P: Tsp_05430.
  SN-38 => SN38 glucuronide. SN-38 + UDP-glucuronate <=> SN38 glucuronide + UDP (R08259, EC 2.4.1.17). Catalysed by glucuronosyltransferase: Tsp_08871, Tsp_01114, Tsp_01375.
  SN38 glucuronide => SN-38. SN38 glucuronide + H2O <=> SN-38 + D-Glucuronate (R08260, EC 3.2.1.31). Catalysed by beta-glucuronidase: Tsp_03256.
